A KEGG organism pathway
Organism: Aeromicrobium duanguangcaii (Prokaryotes > Bacteria > Actinomycetota > Aeromicrobium)
Derived from the reference map by orthology, which does not show that the pathway is active here.

Reactions
* D-Glucose 1-phosphate => dTDP-glucose. dTTP + D-Glucose 1-phosphate <=> Diphosphate + dTDP-glucose (R02328, EC 2.7.7.24). Catalysed by glucose-1-phosphate thymidylyltransferase: rfbA (NP095_13405).
* dTDP-glucose => dTDP-4-oxo-6-deoxy-D-glucose. dTDP-glucose <=> dTDP-4-oxo-6-deoxy-D-glucose + H2O (R06513, EC 4.2.1.46). Catalysed by dTDP-glucose 4,6-dehydratase: NP095_09240, rfbB (NP095_13400).

Compounds on the reference map, across all species
D-Glucose 1-phosphate; dTDP-glucose; dTDP-4-amino-4,6-dideoxy-D-glucose; Acarbose; dTDP-4-oxo-6-deoxy-D-glucose; Validamycin A; 2-epi-5-epi-Valiolone; 2-epi-5-epi-Valiolone 7-phosphate; 5-epi-Valiolone 7-phosphate; 5-epi-Valiolone; 2-Keto-5-epi-valiolone; Valienone; Valienone 7-phosphate; Salbostatin; Cetoniacytone A; Validoxylamine A; alpha-D-Sedoheptulopyranose 7-phosphate; Acarbose 7IV-phosphate; 5-epi-Valiolol 7-phosphate; 1-epi-Valienol 7-phosphate; 1,7-Diphospho-1-epi-valienol; NDP-1-epi-valienol 7-phosphate; dTDP-acarviose-7-phosphate; 1-epi-Valienol 1-phosphate; NDP-1-epi-valienol; Salbostatin 6'-phosphate; Validamine 7-phosphate; Validone 7-phosphate; Validoxylamine A 7'-phosphate; 2-Amino-5-epi-valiolone; 2-Aminovalienone; Cetoniacytone B; Validamycin B; Valienol 1-phosphate; GDP-valienol; Valienol 7-phosphate

The pathway described above: Acarbose and validamycin biosynthesis - Aeromicrobium duanguangcaii
KEGG pathway adb00525
Class: Metabolism > Biosynthesis of other secondary metabolites

Related pathways
* Pentose phosphate pathway; Amino sugar and nucleotide sugar metabolism
